UMP biosynthesis via salvage pathway in Listeria grayi DSM 20601

Class: Pyrimidine metabolism. Proteins placed by automatic annotation (unreviewed entries).

Sub-pathway: UMP from uracil
Step 1 of 1: uracil phosphoribosyltransferase (EC 2.4.2.9). Genes: upp (HMPREF0556_11306, D7UVW2)
  UMP + diphosphate = 5-phospho-alpha-D-ribose 1-diphosphate + uracil [RHEA:13017]

Sub-pathway: UMP from uridine
Step 1 of 1: uridine/cytidine kinase (EC 2.7.1.48). Genes: udk (HMPREF0556_12309, D7UZ57)
  cytidine + ATP = CMP + ADP + H(+) [RHEA:24674]
  uridine + ATP = UMP + ADP + H(+) [RHEA:16825]
